# O-Antigen nucleotide sugar biosynthesis - Arthrobacter zhaoxinii
KEGG pathway azx00541
Organism: Arthrobacter zhaoxinii (Prokaryotes > Bacteria > Actinomycetota > Arthrobacter)
The steps and any description are KEGG's general ones. This genome's genes are matched to them by orthology.
Class: Metabolism > Glycan biosynthesis and metabolism

[dTDP-L-Rha biosynthesis, Glc-1P => dTDP-L-Rha (module M00793, complete in this genome)]
1. D-Glucose 1-phosphate => dTDP-glucose. dTTP + D-Glucose 1-phosphate <=> Diphosphate + dTDP-glucose (R02328, EC 2.7.7.24). Catalysed by glucose-1-phosphate thymidylyltransferase: rfbA (N2K95_11510).
2. dTDP-glucose => dTDP-4-oxo-6-deoxy-D-glucose. dTDP-glucose <=> dTDP-4-oxo-6-deoxy-D-glucose + H2O (R06513, EC 4.2.1.46). Catalysed by dTDP-glucose 4,6-dehydratase: rfbB (N2K95_11515).
3. dTDP-4-oxo-6-deoxy-D-glucose <=> dTDP-4-dehydro-beta-L-rhamnose (R06514, EC 5.1.3.13). Catalysed by dTDP-4-dehydrorhamnose 3,5-epimerase/reductase: N2K95_11520.
4. dTDP-4-dehydro-beta-L-rhamnose => dTDP-L-rhamnose. dTDP-L-rhamnose + NADP+ <=> dTDP-4-dehydro-beta-L-rhamnose + NADPH + H+ (R02777, EC 1.1.1.133). Catalysed by dTDP-4-dehydrorhamnose 3,5-epimerase/reductase: N2K95_11520.

[GDP-L-Fuc biosynthesis, GDP-Man => GDP-L-Fuc (module M01016, complete in this genome)]
1. GDP-mannose => GDP-4-dehydro-6-deoxy-D-mannose. GDP-mannose <=> GDP-4-dehydro-6-deoxy-D-mannose + H2O (R00888, EC 4.2.1.47). Catalysed by GDPmannose 4,6-dehydratase: gmd (N2K95_04750).
2. GDP-4-dehydro-6-deoxy-D-mannose => GDP-L-fucose. GDP-L-fucose + NADP+ <=> GDP-4-dehydro-6-deoxy-D-mannose + NADPH + H+ (R05692, EC 1.1.1.271). Catalysed by GDP-L-fucose synthase: N2K95_04755.

[UDP-ManNAcA biosynthesis, UDP-GlcNAc => UDP-ManNAcA (module M01014, complete in this genome)]
1. UDP-N-acetyl-alpha-D-glucosamine <=> UDP-N-acetyl-D-mannosamine (R00420, EC 5.1.3.14). Catalysed by UDP-N-acetylglucosamine 2-epimerase (non-hydrolysing): wecB (N2K95_10485).
2. UDP-N-acetyl-D-mannosamine => UDP-N-acetyl-D-mannosaminouronate. UDP-N-acetyl-D-mannosamine + 2 NAD+ + H2O <=> UDP-N-acetyl-D-mannosaminouronate + 2 NADH + 2 H+ (R03317, EC 1.1.1.336). Catalysed by UDP-N-acetyl-D-mannosaminuronic acid dehydrogenase: wecC (N2K95_10540).

[ADP-LDmanHep biosynthesis, sedoheptulose-7P => ADP-LDmanHep (module M00064, partly present)]
1. Sedoheptulose 7-phosphate <=> D-glycero-beta-D-manno-Heptose 7-phosphate (R05645, EC 5.3.1.28). Catalysed by D-sedoheptulose 7-phosphate isomerase: N2K95_15755.
2. D-glycero-beta-D-manno-Heptose 7-phosphate => D-glycero-beta-D-manno-Heptose 1,7-bisphosphate. ATP + D-glycero-beta-D-manno-Heptose 7-phosphate <=> ADP + D-glycero-beta-D-manno-Heptose 1,7-bisphosphate (R05646, EC 2.7.1.167). Catalysed by D-beta-D-heptose 7-phosphate kinase / D-beta-D-heptose 1-phosphate adenosyltransferase: N2K95_15760, rfaE2 (N2K95_15940).
3. D-glycero-beta-D-manno-Heptose 1,7-bisphosphate => D-glycero-beta-D-manno-Heptose 1-phosphate. D-glycero-beta-D-manno-Heptose 1,7-bisphosphate + H2O <=> D-glycero-beta-D-manno-Heptose 1-phosphate + Orthophosphate (R05647, EC 3.1.3.82). Catalysed by D-glycero-D-manno-heptose 1,7-bisphosphate phosphatase: N2K95_15735.
4. D-glycero-beta-D-manno-Heptose 1-phosphate => ADP-D-glycero-beta-D-manno-heptose. ATP + D-glycero-beta-D-manno-Heptose 1-phosphate <=> Diphosphate + ADP-D-glycero-beta-D-manno-heptose (R05644, EC 2.7.7.70). Catalysed by D-beta-D-heptose 7-phosphate kinase / D-beta-D-heptose 1-phosphate adenosyltransferase: N2K95_15760, rfaE2.
5. ADP-D-glycero-beta-D-manno-heptose => ADP-L-glycero-beta-D-manno-heptose. Reaction R05176. No gene is listed for this step.

[GDP-DDmanHep biosynthesis, sedoheptulose-7P => GDP-DDmanHep (module M01028, partly present)]
1. Sedoheptulose 7-phosphate <=> D-glycero-alpha-D-manno-Heptose 7-phosphate (R09769, EC 5.3.1.28). Catalysed by D-sedoheptulose 7-phosphate isomerase: N2K95_15755.
2. D-glycero-alpha-D-manno-Heptose 7-phosphate => D-glycero-alpha-D-manno-Heptose 1,7-bisphosphate. Reaction R09770. No gene is listed for this step.
3. D-glycero-alpha-D-manno-Heptose 1,7-bisphosphate => D-glycero-alpha-D-manno-Heptose 1-phosphate. D-glycero-alpha-D-manno-Heptose 1,7-bisphosphate + H2O <=> D-glycero-alpha-D-manno-Heptose 1-phosphate + Orthophosphate (R09771, EC 3.1.3.83). Catalysed by D-glycero-D-manno-heptose 1,7-bisphosphate phosphatase: N2K95_15735.
4. D-glycero-alpha-D-manno-Heptose 1-phosphate => GDP-D-glycero-alpha-D-manno-heptose. Reaction R09772. No gene is listed for this step.

[Further reactions]
  UDP-glucose => UDP-glucuronate. UDP-glucose + H2O + 2 NAD+ <=> UDP-glucuronate + 2 NADH + 2 H+ (R00286, EC 1.1.1.22). Catalysed by UDPglucose 6-dehydrogenase: N2K95_04760.
  D-Mannose 1-phosphate <=> GDP-mannose. GTP + D-Mannose 1-phosphate <=> Diphosphate + GDP-mannose (R00885, EC 2.7.7.13). Catalysed by mannose-1-phosphate guanylyltransferase: N2K95_04215.
  D-Glucose 1-phosphate <=> UDP-glucose. UTP + D-Glucose 1-phosphate <=> Diphosphate + UDP-glucose (R00289, EC 2.7.7.9). Catalysed by UTP--glucose-1-phosphate uridylyltransferase: galU (N2K95_12315).
  N-Acetyl-alpha-D-glucosamine 1-phosphate => UDP-N-acetyl-alpha-D-glucosamine. UTP + N-Acetyl-alpha-D-glucosamine 1-phosphate <=> Diphosphate + UDP-N-acetyl-alpha-D-glucosamine (R00416, EC 2.7.7.23). Catalysed by bifunctional UDP-N-acetylglucosamine pyrophosphorylase / glucosamine-1-phosphate N-acetyltransferase: glmU (N2K95_04615).

[Modules complete in this genome]
  dTDP-L-Rha biosynthesis, Glc-1P => dTDP-L-Rha (M00793)
  GDP-L-Fuc biosynthesis, GDP-Man => GDP-L-Fuc (M01016)
  UDP-ManNAcA biosynthesis, UDP-GlcNAc => UDP-ManNAcA (M01014)
